N-acetylneuraminate degradation in Rosenbergiella nectarea

Class: Amino-sugar metabolism. Proteins placed by automatic annotation (unreviewed entries).

Sub-pathway: D-fructose 6-phosphate from N-acetylneuraminate
Step 5 of 5: glucosamine-6-phosphate deaminase (EC 3.5.99.6). Genes: nagB (SAMN05216522_10448, A0A1H9H2B0)
  alpha-D-glucosamine 6-phosphate + H2O = beta-D-fructose 6-phosphate + NH4(+) [RHEA:12172]
